Fructose and mannose metabolism - Sinorhizobium sojae
KEGG pathway esj00051
Organism: Sinorhizobium sojae (Prokaryotes > Bacteria > Alphaproteobacteria > Sinorhizobium)
Projected from a reference pathway through KEGG orthologs, so not all of it need apply to this organism.
Class: Metabolism > Carbohydrate metabolism

GDP-L-Fuc biosynthesis, GDP-Man => GDP-L-Fuc (module M01016, complete in this genome)
(1) GDP-mannose => GDP-4-dehydro-6-deoxy-D-mannose. GDP-mannose <=> GDP-4-dehydro-6-deoxy-D-mannose + H2O (R00888, EC 4.2.1.47). Catalysed by GDPmannose 4,6-dehydratase: SJ05684_a40240.
(2) GDP-4-dehydro-6-deoxy-D-mannose => GDP-L-fucose. GDP-L-fucose + NADP+ <=> GDP-4-dehydro-6-deoxy-D-mannose + NADPH + H+ (R05692, EC 1.1.1.271). Catalysed by GDP-L-fucose synthase: SJ05684_a40250.

GDP-Man biosynthesis, Fru-6P => GDP-Man (module M01000, complete in this genome)
(1) D-Fructose 6-phosphate <=> D-Mannose 6-phosphate. Reaction R00772. No gene is listed for this step.
(2) D-Mannose 6-phosphate <=> D-Mannose 1-phosphate (R01818, EC 5.4.2.8). Catalysed by phosphomannomutase: SJ05684_b52770, SJ05684_a40230.
(3) D-Mannose 1-phosphate => GDP-mannose. GTP + D-Mannose 1-phosphate <=> Diphosphate + GDP-mannose (R00885, EC 2.7.7.13). Catalysed by mannose-1-phosphate guanylyltransferase: SJ05684_b52760, SJ05684_a40220.

Further reactions
D-Fructose => D-Fructose 6-phosphate. ATP + D-Fructose <=> ADP + D-Fructose 6-phosphate (R00760, EC 2.7.1.4). Catalysed by fructokinase: SJ05684_c01010.
D-Fructose 6-phosphate => D-Fructose 1,6-bisphosphate. ATP + D-Fructose 6-phosphate <=> ADP + D-Fructose 1,6-bisphosphate (R00756, EC 2.7.1.11). Catalysed by 6-phosphofructokinase 2: SJ05684_b48180.
D-Fructose 1,6-bisphosphate => D-Fructose 6-phosphate. D-Fructose 1,6-bisphosphate + H2O <=> D-Fructose 6-phosphate + Orthophosphate (R00762, EC 3.1.3.11). Catalysed by fructose-1,6-bisphosphatase I: SJ05684_b58800.
D-Fructose 6-phosphate <=> D-Fructose 1,6-bisphosphate. Diphosphate + D-Fructose 6-phosphate <=> Orthophosphate + D-Fructose 1,6-bisphosphate (R00764, EC 2.7.1.90). Catalysed by diphosphate-dependent phosphofructokinase: SJ05684_c22730.
D-Fructose 1,6-bisphosphate <=> D-Glyceraldehyde 3-phosphate. D-Fructose 1,6-bisphosphate <=> Glycerone phosphate + D-Glyceraldehyde 3-phosphate (R01068, EC 4.1.2.13). Catalysed by fructose-bisphosphate aldolase, class I: SJ05684_c27870; fructose-bisphosphate aldolase, class II: SJ05684_b58830, SJ05684_b51860.
D-Glyceraldehyde 3-phosphate <=> Glycerone phosphate (R01015, EC 5.3.1.1). Catalysed by triosephosphate isomerase (TIM): SJ05684_c12810.
D-Fructose 1-phosphate <=> Glycerone phosphate + D-Glyceraldehyde (R02568, EC 4.1.2.13). Catalysed by fructose-bisphosphate aldolase, class I: SJ05684_c27870; fructose-bisphosphate aldolase, class II: SJ05684_b58830, SJ05684_b51860.
D-Mannose => D-Mannose 6-phosphate. Protein N(pi)-phospho-L-histidine + D-Mannose <=> Protein histidine + D-Mannose 6-phosphate (R02630, EC 2.7.1.191). Catalysed by mannose PTS system EIIA component: SJ05684_c34100.
L-Rhamnose <=> L-Rhamnulose (R02437, EC 5.3.1.14). Catalysed by L-rhamnose isomerase / sugar isomerase: SJ05684_c02190.
2,4-Diketo-3-deoxy-L-fuconate => (S)-Lactate. 2,4-Diketo-3-deoxy-L-fuconate + H2O <=> (S)-Lactate + Pyruvate (R10691, EC 3.7.1.26). Catalysed by 2,4-didehydro-3-deoxy-L-rhamnonate hydrolase: SJ05684_c19550.
alpha-D-Glucose <=> D-Fructose (R00878, EC 5.3.1.5). Catalysed by xylose isomerase: SJ05684_c29070.
L-Fucose => L-Fucono-1,5-lactone. L-Fucose + NAD+ <=> L-Fucono-1,5-lactone + NADH + H+ (R08926, EC 1.1.1.122). Catalysed by D-threo-aldose 1-dehydrogenase: SJ05684_c33870.
L-Fucono-1,5-lactone => L-Fuconate. L-Fucono-1,5-lactone + H2O <=> L-Fuconate (R10689, EC 3.1.1.120). Catalysed by L-fucono-1,5-lactonase: SJ05684_c33930.
L-Fuconate => 2-Dehydro-3-deoxy-L-fuconate. L-Fuconate <=> 2-Dehydro-3-deoxy-L-fuconate + H2O (R03688, EC 4.2.1.68). Catalysed by L-fuconate dehydratase: SJ05684_c19540.
2-Dehydro-3-deoxy-L-fuconate => 2,4-Diketo-3-deoxy-L-fuconate. 2-Dehydro-3-deoxy-L-fuconate + NAD+ <=> 2,4-Diketo-3-deoxy-L-fuconate + NADH + H+ (R10690, EC 1.1.1.434). Catalysed by 2-dehydro-3-deoxy-L-fuconate 4-dehydrogenase: SJ05684_c29460, SJ05684_c19590.
beta-L-Fucopyranose => L-Fucono-1,5-lactone. beta-L-Fucopyranose + NADP+ <=> L-Fucono-1,5-lactone + NADPH + H+ (R13105, EC 1.1.1.435). Catalysed by L-fucose dehydrogenase: SJ05684_c19530.
Mannitol <=> D-Fructose. Mannitol + NAD+ <=> D-Fructose + NADH + H+ (R00868, EC 1.1.1.67). Catalysed by mannitol 2-dehydrogenase: SJ05684_c25420.

Modules complete in this genome
GDP-L-Fuc biosynthesis, GDP-Man => GDP-L-Fuc (M01016)
GDP-Man biosynthesis, Fru-6P => GDP-Man (M01000)
